MapMan bin: Phytohormone action > signalling peptides > NCRP (non-cysteine-rich-peptide) category > TDL-peptide activity > TDL-precursor polypeptide
Species: Physcomitrium patens
Database: MapMan bin assignment (PLAZA 5.0)
Identifier: 11.10.1.7.1
Parent bin: Phytohormone action > signalling peptides > NCRP (non-cysteine-rich-peptide) category > TDL-peptide activity

Genes assigned to this bin (9):
Pp3c21_2250, Pp3c19_9830, LOC112286469, LOC112274748, Pp3c18_19530, Pp3c5_9010, LOC112294314, LOC112292234, Pp3c22_22416
